# Coenzyme metabolism > tetrahydrofolate metabolism > dihydrofolate synthetase

Organism: Prasinoderma coloniale
Source: MapMan bin assignment (PLAZA 5.0)

Genes assigned to this bin (1):
- PRCOL_00002571

Identifier: 7.5.4
Parent bin: Coenzyme metabolism > tetrahydrofolate metabolism
